# VAV1
Organism: Homo sapiens
Modification: phosphorylation
Evidence: text mining, prediction, high-throughput screens or automatic expansion of pathway diagrams; not curated as such by hand; the effect may be indirect
Protein name: Proto-oncogene vav

Proteins and sites reported downstream:
1. CBL: Tyr700 [REACH; PMID 20940296]
2. PLCG1: Tyr783 [NCI-PID; PMID 15010370, 9550384]; Tyr1253 [NCI-PID; PMID 15010370, 9550384]